Lipoprotein biosynthesis (signal peptide cleavage) in Tenacibaculum adriaticum

Class: Protein modification. Proteins placed by automatic annotation (unreviewed entries).

Other members. Genes: lspA (C7447_101643, A0A5S5DWC9)
